Regulon: SapurV1A.0126s0320 targets
Species: Salix purpurea
Database: PlantRegMap
Method: promoter motif matches that lie in conserved elements or pass the FunTFBS conservation filter

Targets with a functional binding site (FunTFBS) (328):
SapurV1A.0608s0090, SapurV1A.2617s0010, SapurV1A.0520s0090, SapurV1A.0574s0200, SapurV1A.2136s0020, SapurV1A.0269s0270, SapurV1A.0060s0220, SapurV1A.2443s0020, SapurV1A.0312s0100, SapurV1A.0523s0070, SapurV1A.0211s0180, SapurV1A.0392s0060, SapurV1A.0057s0300, SapurV1A.1662s0010, SapurV1A.2558s0010, SapurV1A.0098s0100, SapurV1A.1030s0090, SapurV1A.0111s0050, SapurV1A.0264s0330, SapurV1A.2822s0020, SapurV1A.0056s0560, SapurV1A.0741s0070, SapurV1A.1626s0020, SapurV1A.0091s0110, SapurV1A.1205s0060,
SapurV1A.4008s0010, SapurV1A.0206s0410, SapurV1A.0711s0070, SapurV1A.0561s0040, SapurV1A.0767s0040, SapurV1A.0083s0060, SapurV1A.0264s0260, SapurV1A.1568s0060, SapurV1A.0857s0010, SapurV1A.2108s0020, SapurV1A.1118s0140, SapurV1A.0132s0240, SapurV1A.0316s0230, SapurV1A.3295s0010, SapurV1A.0330s0010, SapurV1A.0003s0200, SapurV1A.1510s0030, SapurV1A.0050s0270, SapurV1A.1790s0050, SapurV1A.0919s0070, SapurV1A.0309s0250, SapurV1A.0772s0150, SapurV1A.0005s0700, SapurV1A.1067s0030, SapurV1A.0024s0420,
SapurV1A.0023s0820, SapurV1A.1365s0050, SapurV1A.0246s0030, SapurV1A.0690s0050, SapurV1A.0058s0420, SapurV1A.0066s0120, SapurV1A.1212s0160, SapurV1A.0452s0180, SapurV1A.0218s0010, SapurV1A.2273s0040, SapurV1A.0054s0420, SapurV1A.0626s0100, SapurV1A.0033s0220, SapurV1A.0235s0110, SapurV1A.0434s0030, SapurV1A.1368s0040, SapurV1A.0047s0410, SapurV1A.0048s0010, SapurV1A.1166s0010, SapurV1A.0969s0020, SapurV1A.0957s0070, SapurV1A.0768s0100, SapurV1A.0952s0030, SapurV1A.0882s0020, SapurV1A.0948s0070,
SapurV1A.0899s0170, SapurV1A.0429s0230, SapurV1A.0243s0240, SapurV1A.0013s0880, SapurV1A.0084s0500, SapurV1A.0332s0260, SapurV1A.0008s1070, SapurV1A.0202s0300, SapurV1A.0227s0290, SapurV1A.4646s0010, SapurV1A.0554s0320, SapurV1A.0129s0510, SapurV1A.0379s0330, SapurV1A.0196s0400, SapurV1A.1073s0040, SapurV1A.0336s0070, SapurV1A.0196s0370, SapurV1A.0325s0240, SapurV1A.0814s0050, SapurV1A.0004s0530, SapurV1A.2259s0030, SapurV1A.1377s0010, SapurV1A.0029s0180, SapurV1A.0220s0490, SapurV1A.0580s0130,
SapurV1A.0846s0090, SapurV1A.0272s0190, SapurV1A.0186s0530, SapurV1A.1110s0050, SapurV1A.0098s0520, SapurV1A.0223s0190, SapurV1A.1081s0110, SapurV1A.0896s0090, SapurV1A.1349s0050, SapurV1A.0349s0110, SapurV1A.0104s0150, SapurV1A.0006s0850, SapurV1A.1275s0050, SapurV1A.0093s0420, SapurV1A.1444s0040, SapurV1A.1149s0010, SapurV1A.0001s0550, SapurV1A.0572s0030, SapurV1A.0762s0020, SapurV1A.0361s0040, SapurV1A.0504s0140, SapurV1A.1038s0070, SapurV1A.1495s0070, SapurV1A.0391s0030, SapurV1A.0122s0440,
SapurV1A.0048s0730, SapurV1A.0045s0250, SapurV1A.0802s0120, SapurV1A.0052s0640, SapurV1A.0493s0290, SapurV1A.0158s0430, SapurV1A.0009s0950, SapurV1A.3173s0010, SapurV1A.0130s0210, SapurV1A.2925s0010, SapurV1A.1154s0040, SapurV1A.0106s0490, SapurV1A.0507s0100, SapurV1A.0032s0500, SapurV1A.0329s0150, SapurV1A.0925s0080, SapurV1A.0011s0800, SapurV1A.0607s0160, SapurV1A.1630s0010, SapurV1A.0841s0100, SapurV1A.0094s0150, SapurV1A.0038s0920, SapurV1A.0930s0150, SapurV1A.0011s0720, SapurV1A.0017s0870,
SapurV1A.1240s0100, SapurV1A.0123s0170, SapurV1A.0490s0080, SapurV1A.0379s0020, SapurV1A.0137s0120, SapurV1A.0029s0840, SapurV1A.0943s0050, SapurV1A.0699s0230, SapurV1A.0042s0450, SapurV1A.0705s0070, SapurV1A.1568s0020, SapurV1A.2504s0030, SapurV1A.2273s0050, SapurV1A.1458s0030, SapurV1A.0054s0330, SapurV1A.0123s0220, SapurV1A.0766s0080, SapurV1A.0621s0130, SapurV1A.0001s1160, SapurV1A.0507s0250, SapurV1A.1124s0160, SapurV1A.0418s0280, SapurV1A.0368s0330, SapurV1A.0057s0430, SapurV1A.0044s0040,
SapurV1A.0594s0120, SapurV1A.0017s0710, SapurV1A.0199s0030, SapurV1A.0507s0020, SapurV1A.0423s0020, SapurV1A.0094s0240, SapurV1A.0796s0040, SapurV1A.0792s0010, SapurV1A.1980s0010, SapurV1A.0752s0130, SapurV1A.2217s0020, SapurV1A.0504s0080, SapurV1A.1116s0020, SapurV1A.0803s0040, SapurV1A.0009s0740, SapurV1A.0003s0500, SapurV1A.0010s0720, SapurV1A.0529s0140, SapurV1A.0338s0040, SapurV1A.0057s0330, SapurV1A.0201s0240, SapurV1A.0003s0870, SapurV1A.0320s0080, SapurV1A.0586s0120, SapurV1A.0820s0040,
SapurV1A.0029s0260, SapurV1A.2197s0050, SapurV1A.0267s0140, SapurV1A.0772s0040, SapurV1A.0216s0180, SapurV1A.0192s0230, SapurV1A.0266s0290, SapurV1A.0961s0070, SapurV1A.2063s0030, SapurV1A.0711s0110, SapurV1A.0215s0420, SapurV1A.0201s0060, SapurV1A.0719s0040, SapurV1A.0226s0360, SapurV1A.3598s0010, SapurV1A.0504s0010, SapurV1A.0427s0080, SapurV1A.0507s0090, SapurV1A.0001s1610, SapurV1A.2595s0030, SapurV1A.1412s0070, SapurV1A.0681s0090, SapurV1A.0637s0140, SapurV1A.0326s0330, SapurV1A.0025s0520,
SapurV1A.0477s0150, SapurV1A.1404s0030, SapurV1A.1790s0010, SapurV1A.2583s0010, SapurV1A.0968s0020, SapurV1A.2600s0030, SapurV1A.0325s0200, SapurV1A.0766s0090, SapurV1A.0077s0310, SapurV1A.0248s0320, SapurV1A.0378s0180, SapurV1A.2810s0040, SapurV1A.1213s0020, SapurV1A.1573s0060, SapurV1A.0367s0260, SapurV1A.0626s0250, SapurV1A.0117s0270, SapurV1A.0356s0260, SapurV1A.1156s0130, SapurV1A.0354s0210, SapurV1A.0523s0100, SapurV1A.0070s0180, SapurV1A.0040s0210, SapurV1A.1096s0050, SapurV1A.0055s0140,
SapurV1A.1245s0040, SapurV1A.0056s0100, SapurV1A.1648s0060, SapurV1A.0289s0330, SapurV1A.0008s0430, SapurV1A.0264s0300, SapurV1A.0095s0140, SapurV1A.0389s0350, SapurV1A.0166s0230, SapurV1A.0798s0220, SapurV1A.0233s0370, SapurV1A.1144s0130, SapurV1A.0039s0710, SapurV1A.0943s0080, SapurV1A.0737s0060, SapurV1A.2291s0010, SapurV1A.0871s0110, SapurV1A.0426s0040, SapurV1A.0013s0990, SapurV1A.0166s0380, SapurV1A.4118s0010, SapurV1A.0073s0220, SapurV1A.0039s0190, SapurV1A.0647s0150, SapurV1A.0418s0310,
SapurV1A.1475s0100, SapurV1A.0690s0180, SapurV1A.2407s0010, SapurV1A.0129s0300, SapurV1A.1459s0050, SapurV1A.0271s0180, SapurV1A.2600s0010, SapurV1A.0096s0080, SapurV1A.1575s0040, SapurV1A.0035s0090, SapurV1A.0177s0230, SapurV1A.0011s0500, SapurV1A.0057s0580, SapurV1A.0021s0390, SapurV1A.1118s0100, SapurV1A.1342s0120, SapurV1A.0062s0140, SapurV1A.1539s0040, SapurV1A.0432s0100, SapurV1A.0599s0010, SapurV1A.0487s0170, SapurV1A.0036s1110, SapurV1A.0037s0720, SapurV1A.2555s0020, SapurV1A.0878s0100,
SapurV1A.0033s0640, SapurV1A.0004s1300, SapurV1A.0970s0120, SapurV1A.0266s0280, SapurV1A.0138s0190, SapurV1A.0057s0660, SapurV1A.0494s0130, SapurV1A.3173s0020, SapurV1A.0451s0190, SapurV1A.0603s0030, SapurV1A.0191s0100, SapurV1A.0018s0320, SapurV1A.0106s0040, SapurV1A.0541s0060, SapurV1A.0943s0060, SapurV1A.1962s0010, SapurV1A.0201s0070, SapurV1A.0233s0120, SapurV1A.0098s0110, SapurV1A.0014s0810, SapurV1A.0950s0040, SapurV1A.0010s0470, SapurV1A.0630s0080, SapurV1A.0280s0010, SapurV1A.2354s0020,
SapurV1A.0354s0030, SapurV1A.1200s0130, SapurV1A.3721s0010

Targets with a motif in a conserved element (389):
SapurV1A.0001s0110, SapurV1A.0001s0500, SapurV1A.0001s0830, SapurV1A.0001s1280, SapurV1A.0001s1420, SapurV1A.0002s0350, SapurV1A.0003s0940, SapurV1A.0003s0950, SapurV1A.0005s1230, SapurV1A.0007s0080, SapurV1A.0007s0750, SapurV1A.0007s0810, SapurV1A.0007s0940, SapurV1A.0009s0520, SapurV1A.0009s0700, SapurV1A.0009s0970, SapurV1A.0009s1160, SapurV1A.0009s1180, SapurV1A.0010s0590, SapurV1A.0010s0600, SapurV1A.0010s0820, SapurV1A.0010s0900, SapurV1A.0011s0050, SapurV1A.0013s0240, SapurV1A.0013s0970,
SapurV1A.0014s0770, SapurV1A.0015s0760, SapurV1A.0016s0770, SapurV1A.0016s0900, SapurV1A.0016s1170, SapurV1A.0017s0330, SapurV1A.0018s0200, SapurV1A.0018s0910, SapurV1A.0019s0030, SapurV1A.0019s0810, SapurV1A.0019s1150, SapurV1A.0020s0700, SapurV1A.0021s0280, SapurV1A.0021s0410, SapurV1A.0022s0420, SapurV1A.0022s0640, SapurV1A.0023s0110, SapurV1A.0027s0660, SapurV1A.0030s0250, SapurV1A.0030s0330, SapurV1A.0031s0110, SapurV1A.0032s0190, SapurV1A.0033s0010, SapurV1A.0034s0190, SapurV1A.0034s0260,
SapurV1A.0034s0500, SapurV1A.0036s0780, SapurV1A.0036s0790, SapurV1A.0037s0360, SapurV1A.0038s0180, SapurV1A.0039s0360, SapurV1A.0039s0370, SapurV1A.0040s0070, SapurV1A.0040s0170, SapurV1A.0041s0010, SapurV1A.0041s0820, SapurV1A.0042s0380, SapurV1A.0043s0600, SapurV1A.0045s0110, SapurV1A.0047s0110, SapurV1A.0051s0270, SapurV1A.0052s0080, SapurV1A.0052s0100, SapurV1A.0054s0270, SapurV1A.0055s0170, SapurV1A.0056s0480, SapurV1A.0060s0070, SapurV1A.0060s0520, SapurV1A.0064s0190, SapurV1A.0064s0210,
SapurV1A.0065s0280, SapurV1A.0065s0600, SapurV1A.0066s0010, SapurV1A.0066s0360, SapurV1A.0067s0420, SapurV1A.0068s0770, SapurV1A.0069s0020, SapurV1A.0071s0440, SapurV1A.0072s0230, SapurV1A.0073s0330, SapurV1A.0073s0440, SapurV1A.0076s0380, SapurV1A.0076s0390, SapurV1A.0077s0130, SapurV1A.0078s0250, SapurV1A.0078s0410, SapurV1A.0079s0320, SapurV1A.0080s0540, SapurV1A.0081s0020, SapurV1A.0083s0520, SapurV1A.0086s0280, SapurV1A.0089s0570, SapurV1A.0090s0470, SapurV1A.0090s0780, SapurV1A.0090s0790,
SapurV1A.0091s0090, SapurV1A.0091s0170, SapurV1A.0093s0260, SapurV1A.0093s0410, SapurV1A.0096s0310, SapurV1A.0096s0330, SapurV1A.0106s0100, SapurV1A.0107s0360, SapurV1A.0111s0320, SapurV1A.0112s0110, SapurV1A.0112s0200, SapurV1A.0113s0310, SapurV1A.0116s0210, SapurV1A.0116s0250, SapurV1A.0117s0310, SapurV1A.0118s0530, SapurV1A.0119s0040, SapurV1A.0119s0410, SapurV1A.0120s0270, SapurV1A.0122s0400, SapurV1A.0126s0140, SapurV1A.0128s0390, SapurV1A.0130s0320, SapurV1A.0133s0170, SapurV1A.0133s0230,
SapurV1A.0135s0330, SapurV1A.0135s0570, SapurV1A.0136s0420, SapurV1A.0139s0520, SapurV1A.0142s0280, SapurV1A.0150s0330, SapurV1A.0162s0340, SapurV1A.0163s0060, SapurV1A.0163s0220, SapurV1A.0166s0120, SapurV1A.0166s0470, SapurV1A.0169s0130, SapurV1A.0176s0310, SapurV1A.0178s0150, SapurV1A.0180s0510, SapurV1A.0181s0160, SapurV1A.0189s0300, SapurV1A.0195s0010, SapurV1A.0195s0240, SapurV1A.0197s0160, SapurV1A.0197s0200, SapurV1A.0198s0080, SapurV1A.0200s0260, SapurV1A.0201s0180, SapurV1A.0205s0180,
SapurV1A.0206s0420, SapurV1A.0210s0230, SapurV1A.0213s0370, SapurV1A.0218s0140, SapurV1A.0226s0290, SapurV1A.0229s0330, SapurV1A.0229s0340, SapurV1A.0229s0350, SapurV1A.0230s0070, SapurV1A.0230s0100, SapurV1A.0230s0340, SapurV1A.0231s0080, SapurV1A.0232s0010, SapurV1A.0232s0020, SapurV1A.0237s0120, SapurV1A.0237s0510, SapurV1A.0239s0120, SapurV1A.0239s0400, SapurV1A.0240s0020, SapurV1A.0241s0130, SapurV1A.0242s0170, SapurV1A.0246s0090, SapurV1A.0248s0040, SapurV1A.0248s0170, SapurV1A.0248s0220,
SapurV1A.0252s0090, SapurV1A.0258s0280, SapurV1A.0263s0120, SapurV1A.0263s0150, SapurV1A.0264s0240, SapurV1A.0271s0290, SapurV1A.0277s0020, SapurV1A.0278s0110, SapurV1A.0279s0310, SapurV1A.0285s0230, SapurV1A.0289s0180, SapurV1A.0289s0270, SapurV1A.0295s0180, SapurV1A.0295s0190, SapurV1A.0295s0270, SapurV1A.0317s0040, SapurV1A.0317s0060, SapurV1A.0317s0300, SapurV1A.0319s0110, SapurV1A.0319s0120, SapurV1A.0319s0170, SapurV1A.0320s0030, SapurV1A.0320s0070, SapurV1A.0321s0190, SapurV1A.0321s0240,
SapurV1A.0322s0070, SapurV1A.0326s0340, SapurV1A.0329s0190, SapurV1A.0333s0220, SapurV1A.0336s0110, SapurV1A.0338s0160, SapurV1A.0339s0150, SapurV1A.0341s0160, SapurV1A.0342s0100, SapurV1A.0345s0070, SapurV1A.0352s0110, SapurV1A.0353s0110, SapurV1A.0353s0120, SapurV1A.0365s0200, SapurV1A.0371s0370, SapurV1A.0379s0220, SapurV1A.0379s0340, SapurV1A.0381s0210, SapurV1A.0386s0130, SapurV1A.0388s0270, SapurV1A.0389s0020, SapurV1A.0398s0210, SapurV1A.0403s0070, SapurV1A.0406s0060, SapurV1A.0406s0070,
SapurV1A.0408s0090, SapurV1A.0410s0210, SapurV1A.0411s0070, SapurV1A.0418s0260, SapurV1A.0420s0180, SapurV1A.0423s0240, SapurV1A.0429s0180, SapurV1A.0447s0150, SapurV1A.0450s0190, SapurV1A.0450s0240, SapurV1A.0450s0250, SapurV1A.0455s0050, SapurV1A.0455s0110, SapurV1A.0455s0130, SapurV1A.0458s0050, SapurV1A.0460s0090, SapurV1A.0465s0180, SapurV1A.0468s0090, SapurV1A.0474s0260, SapurV1A.0477s0010, SapurV1A.0492s0160, SapurV1A.0502s0190, SapurV1A.0511s0110, SapurV1A.0515s0060, SapurV1A.0516s0050,
SapurV1A.0516s0130, SapurV1A.0529s0190, SapurV1A.0533s0320, SapurV1A.0535s0060, SapurV1A.0542s0130, SapurV1A.0554s0060, SapurV1A.0557s0280, SapurV1A.0568s0020, SapurV1A.0575s0020, SapurV1A.0577s0170, SapurV1A.0589s0140, SapurV1A.0604s0280, SapurV1A.0623s0030, SapurV1A.0623s0040, SapurV1A.0623s0060, SapurV1A.0650s0090, SapurV1A.0652s0060, SapurV1A.0661s0150, SapurV1A.0663s0040, SapurV1A.0673s0140, SapurV1A.0676s0060, SapurV1A.0690s0190, SapurV1A.0690s0200, SapurV1A.0700s0110, SapurV1A.0733s0020,
SapurV1A.0736s0050, SapurV1A.0739s0140, SapurV1A.0755s0200, SapurV1A.0756s0050, SapurV1A.0761s0090, SapurV1A.0762s0170, SapurV1A.0766s0150, SapurV1A.0779s0120, SapurV1A.0789s0010, SapurV1A.0796s0070, SapurV1A.0804s0090, SapurV1A.0804s0110, SapurV1A.0805s0050, SapurV1A.0815s0050, SapurV1A.0828s0060, SapurV1A.0836s0010, SapurV1A.0837s0070, SapurV1A.0863s0070, SapurV1A.0863s0090, SapurV1A.0880s0060, SapurV1A.0890s0080, SapurV1A.0907s0070, SapurV1A.0919s0090, SapurV1A.0921s0080, SapurV1A.0925s0060,
SapurV1A.0928s0030, SapurV1A.0948s0020, SapurV1A.0949s0030, SapurV1A.0952s0050, SapurV1A.0957s0060, SapurV1A.0984s0140, SapurV1A.0985s0020, SapurV1A.1002s0040, SapurV1A.1015s0050, SapurV1A.1022s0090, SapurV1A.1044s0210, SapurV1A.1080s0060, SapurV1A.1085s0050, SapurV1A.1097s0040, SapurV1A.1122s0080, SapurV1A.1122s0110, SapurV1A.1135s0090, SapurV1A.1169s0030, SapurV1A.1188s0070, SapurV1A.1190s0010, SapurV1A.1220s0070, SapurV1A.1241s0090, SapurV1A.1249s0080, SapurV1A.1252s0020, SapurV1A.1271s0090,
SapurV1A.1302s0010, SapurV1A.1310s0080, SapurV1A.1319s0050, SapurV1A.1375s0030, SapurV1A.1390s0070, SapurV1A.1410s0060, SapurV1A.1417s0010, SapurV1A.1430s0080, SapurV1A.1458s0070, SapurV1A.1463s0030, SapurV1A.1473s0020, SapurV1A.1477s0050, SapurV1A.1488s0030, SapurV1A.1519s0010, SapurV1A.1549s0040, SapurV1A.1557s0040, SapurV1A.1564s0060, SapurV1A.1579s0050, SapurV1A.1582s0030, SapurV1A.1617s0070, SapurV1A.1650s0020, SapurV1A.1719s0040, SapurV1A.1733s0020, SapurV1A.1734s0030, SapurV1A.1759s0030,
SapurV1A.1781s0030, SapurV1A.1794s0020, SapurV1A.1806s0020, SapurV1A.1879s0010, SapurV1A.1880s0040, SapurV1A.1977s0010, SapurV1A.2003s0070, SapurV1A.2033s0050, SapurV1A.2062s0030, SapurV1A.2097s0020, SapurV1A.2122s0030, SapurV1A.2163s0010, SapurV1A.2264s0030, SapurV1A.2277s0010, SapurV1A.2317s0030, SapurV1A.2332s0010, SapurV1A.2490s0010, SapurV1A.2529s0010, SapurV1A.2581s0030, SapurV1A.2618s0010, SapurV1A.2632s0020, SapurV1A.2746s0020, SapurV1A.2887s0030, SapurV1A.2967s0040, SapurV1A.2969s0010,
SapurV1A.3077s0010, SapurV1A.3081s0020, SapurV1A.3199s0020, SapurV1A.3238s0010, SapurV1A.3401s0030, SapurV1A.3510s0010, SapurV1A.3567s0030, SapurV1A.3675s0030, SapurV1A.3804s0010, SapurV1A.3957s0010, SapurV1A.4018s0010, SapurV1A.4146s0010, SapurV1A.4177s0010, SapurV1A.4223s0010
